MapMan bin: Cell cycle organisation > mitosis and meiosis > chromosome segregation > kinetochore proteins > NDC80 outer kinetochore complex
Species: Zea mays
Database: MapMan bin assignment (PLAZA 5.0)
Identifier: 13.3.2.3.2
Parent bin: Cell cycle organisation > mitosis and meiosis > chromosome segregation > kinetochore proteins
Child terms with annotated genes: Cell cycle organisation > mitosis and meiosis > chromosome segregation > kinetochore proteins > NDC80 outer kinetochore complex > component NDC80 (5); Cell cycle organisation > mitosis and meiosis > chromosome segregation > kinetochore proteins > NDC80 outer kinetochore complex > component NUF2 (1); Cell cycle organisation > mitosis and meiosis > chromosome segregation > kinetochore proteins > NDC80 outer kinetochore complex > component SPC25 (3); Cell cycle organisation > mitosis and meiosis > chromosome segregation > kinetochore proteins > NDC80 outer kinetochore complex > component MUN/SPC24 (2)

Cell cycle organisation > mitosis and meiosis > chromosome segregation > kinetochore proteins > NDC80 outer kinetochore complex > component NDC80 (5):
LOC100285210, Zm00001eb135950, Zm00001eb226250, Zm00001eb317570, Zm00001eb322170

Cell cycle organisation > mitosis and meiosis > chromosome segregation > kinetochore proteins > NDC80 outer kinetochore complex > component NUF2 (1):
LOC100283696

Cell cycle organisation > mitosis and meiosis > chromosome segregation > kinetochore proteins > NDC80 outer kinetochore complex > component SPC25 (3):
- LOC100191249 (uncharacterized LOC100191249)
- LOC100216610 (uncharacterized LOC100216610)
- LOC100280185 (uncharacterized LOC100280185)

Cell cycle organisation > mitosis and meiosis > chromosome segregation > kinetochore proteins > NDC80 outer kinetochore complex > component MUN/SPC24 (2):
LOC100274670, LOC100277987
